# Multi-process regulation > circadian clock system > time-of-day-dependent expressed repressor (PRR)

Organism: Amborella trichopoda
Source: MapMan bin assignment (PLAZA 5.0)

Genes assigned to this bin (2):
- ATR0594G076
- ATR0661G529

Identifier: 27.1.4
Parent bin: Multi-process regulation > circadian clock system
